Pathway: Prion disease - Pipistrellus kuhlii (Kuhl's pipistrelle)
KEGG pathway pkl05020
Organism: Pipistrellus kuhlii (Kuhl's pipistrelle) (Eukaryotes > Animals > Mammals > Chiroptera)
Projected from a reference pathway through KEGG orthologs, so not all of it need apply to this organism.
Class: Human Diseases > Neurodegenerative disease

Interactions and regulation (reference wiring, genes placed by orthology)
PRNP changes state to PRNP.
PRNP binds NCAM1/NCAM2 and LAMC1.
PRNP activates STIP1 and FYN.
PRNP indirectly activates SOD1.
PRNP indirectly inhibits BAX.
STIP1 activates 3',5'-Cyclic AMP.
3',5'-Cyclic AMP activates PRKACB/PRKACA.
PRNP binds HSPA5/118704379 [HSPA5].
Calcium cation activates PPP3CA group (PPP3CA, PPP3CB, PPP3CC, PPP3R2, PPP3R1).
PPP3CA group activates BAD by dephosphorylation.
PRNP inhibits HSPA5/118704379 [HSPA5].
PRNP indirectly activates RYR1/RYR2/RYR3 and ITPR1/ITPR2/ITPR3.
HSPA5/118704379 [HSPA5] inhibits EIF2AK3.
EIF2AK3 activates EIF2S1.
EIF2S1 activates ATF4.
ATF4 induces expression of DDIT3.
118712750 [CASP12] activates CASP3.
PRNP inhibits CACNA1B group (CACNA1B, CACNA1C, CACNA1D, CACNA1F, CACNA1S).
PRNP inhibits the complex of PSMA6 group (PSMA6, PSMA2, PSMA4, PSMA8, PSMA7, PSMA5, PSMA1, PSMA3, PSMB6, PSMB7, PSMB3, PSMB2, PSMB5, PSMB1, PSMB4, 118709182 [PSMA2], 118705432 [PSMA1], 118717298 [PSMB6]) + PSMC2 group (PSMC2, PSMC1, PSMC4, PSMC6, PSMC3, PSMC5, PSMD2, PSMD1, PSMD3, PSMD9, PSMD12, PSMD11, PSMD6, PSMD7, PSMD13, PSMD4, PSMD14, PSMD8, ADRM1, SEM1, 118729512 [PSMC6]).
APAF1 activates CASP9.
CASP9 activates CASP3.
118717745 [CYC]/118727795 [CYC] activates CASP9.
PRNP changes state to PRNP.
PRNP changes state to PRNP.
PRNP indirectly activates NOTCH1.
PRNP activates CAV1/CAV2/CAV3.
CAV1/CAV2/CAV3 activates FYN.
FYN activates PIK3CB group (PIK3CB, PIK3CA, PIK3CD, PIK3R1, PIK3R2, 118722550 [PIK3R1_2_3]).
PIK3CB group activates PRKCD.
PRKCD activates the complex of CYBB + 118720692 [CYBA] + NCF1 + NCF2 + RAC1/RAC2 + NCF4.
The complex of CYBB + 118720692 [CYBA] + NCF1 + NCF2 + RAC1/RAC2 + NCF4 activates MAPK3/MAPK1.
The complex of CYBB + 118720692 [CYBA] + NCF1 + NCF2 + RAC1/RAC2 + NCF4 activates Hydrogen peroxide/Superoxide.
MAPK3/MAPK1 activates CREB1 group (CREB1, ATF2, ATF4, CREB3L1, CREB3L2, CREB3, CREB3L4, CREB3L3, CREB5, ATF6B).
CREB1 group induces expression of EGR1.
EGR1 induces expression of CCL5.
PRNP activates GSK3B and CSNK2A1/CSNK2A2/CSNK2B.
CSNK2A1/CSNK2A2/CSNK2B inhibits KIF5C group (KIF5C, KIF5B, KIF5A, KLC4, KLC3, KLC2, KLC1) by phosphorylation.
GSK3B inhibits KIF5C group by phosphorylation.

Genes
SDHA (118703013): succinate dehydrogenase [ubiquinone] flavoprotein subunit, mitochondrial isoform X1 [K00234; EC 1.3.5.1]
SDHB (118723185): succinate dehydrogenase [ubiquinone] iron-sulfur subunit, mitochondrial [K00235; EC 1.3.5.1]
SDHC (118716881): succinate dehydrogenase (ubiquinone) cytochrome b560 subunit [K00236]
118717411: succinate dehydrogenase (ubiquinone) cytochrome b560 subunit [K00236]
SDHD (118713049): succinate dehydrogenase (ubiquinone) membrane anchor subunit [K00237]
118730436: succinate dehydrogenase (ubiquinone) membrane anchor subunit [K00237]
118716045: cytochrome b-c1 complex subunit Rieske, mitochondrial [K00411; EC 7.1.1.8]
118710171: ubiquinol-cytochrome c reductase cytochrome c1 subunit [K00413]
118715700: cytochrome b-c1 complex subunit 1, mitochondrial [K00414]
118731569: cytochrome b-c1 complex subunit 2, mitochondrial [K00415]
118722556: ubiquinol-cytochrome c reductase subunit 6 [K00416]
118718132: ubiquinol-cytochrome c reductase subunit 7 [K00417]
118711005: ubiquinol-cytochrome c reductase subunit 8 [K00418]
118725562: ubiquinol-cytochrome c reductase subunit 9 [K00419]
118710900: cytochrome b-c1 complex subunit 10 [K00420]
PIK3CB (118715291): phosphatidylinositol 4,5-bisphosphate 3-kinase catalytic subunit beta isoform isoform X1 [K00922; EC 2.7.1.153]
PIK3CA (118722506): phosphatidylinositol 4,5-bisphosphate 3-kinase catalytic subunit alpha isoform isoform X1 [K00922; EC 2.7.1.153]
PIK3CD (118731984): phosphatidylinositol 4,5-bisphosphate 3-kinase catalytic subunit delta isoform isoform X1 [K00922; EC 2.7.1.153]
APAF1 (118729137): apoptotic protease-activating factor 1 isoform X1 [K02084]
ATP5PB (118727503): F-type H+-transporting ATPase subunit b [K02127]
ATP5MC3 (118709959): F-type H+-transporting ATPase subunit c [K02128]
118715290: F-type H+-transporting ATPase subunit c [K02128]
118717269: F-type H+-transporting ATPase subunit c [K02128]
118722829: F-type H+-transporting ATPase subunit c [K02128]
ATP5MC1 (118726537): F-type H+-transporting ATPase subunit c [K02128]
ATP5MC2 (118728618): F-type H+-transporting ATPase subunit c [K02128]
118723918: ATP synthase-coupling factor 6, mitochondrial-like [K02131]
ATP5F1A (118707586): F-type H+-transporting ATPase subunit alpha [K02132]
ATP5F1B (118729831): ATP synthase subunit beta, mitochondrial [K02133; EC 7.1.2.2]
ATP5F1D (118711792): F-type H+-transporting ATPase subunit delta [K02134]
118703699: F-type H+-transporting ATPase subunit epsilon [K02135]
ATP5F1E (118708741): F-type H+-transporting ATPase subunit epsilon [K02135]
ATP5F1C (118732277): F-type H+-transporting ATPase subunit gamma [K02136]
ATP5PO (118716062): F-type H+-transporting ATPase subunit O [K02137]
ATP5PD (118704446): F-type H+-transporting ATPase subunit d [K02138]
BAD (118707283): bcl2-associated agonist of cell death [K02158]
BAX (118712174): apoptosis regulator BAX isoform X1 [K02159]
CASP3 (118729116): caspase-3 isoform X1 [K02187; EC 3.4.22.56]
118728843: cytochrome c oxidase subunit 5A, mitochondrial [K02264]
118731633: cytochrome c oxidase subunit 6A2, mitochondrial isoform X1 [K02266]
118718563: LOW QUALITY PROTEIN: cytochrome c oxidase subunit 6B1-like [K02267]
118720480: cytochrome c oxidase subunit 6B1 [K02267]
118703449: cytochrome c oxidase subunit 7C, mitochondrial [K02272]
118730109: cytochrome c oxidase subunit 7C, mitochondrial [K02272]
118704195: cytochrome c oxidase subunit 8C, mitochondrial [K02273]
118707294: cytochrome c oxidase subunit 8A, mitochondrial [K02273]
NOTCH1 (118706997): Notch 1 [K02599]
PIK3R1 (118703803): phosphatidylinositol 3-kinase regulatory subunit alpha isoform X1 [K02649]
118722550: phosphatidylinositol 3-kinase regulatory subunit gamma [K02649]
PIK3R2 (118725879): phosphatidylinositol 3-kinase regulatory subunit beta isoform X1 [K02649]
118705432: LOW QUALITY PROTEIN: proteasome subunit alpha type-1-like [K02725; EC 3.4.25.1]
PSMA1 (118712659): proteasome subunit alpha type-1 isoform X1 [K02725; EC 3.4.25.1]
118709182: proteasome subunit alpha type-2-like [K02726; EC 3.4.25.1]
PSMA2 (118714464): proteasome subunit alpha type-2 [K02726; EC 3.4.25.1]
PSMA3 (118717388): proteasome subunit alpha type-3 isoform X1 [K02727; EC 3.4.25.1]
PSMA4 (118706352): proteasome subunit alpha type-4 [K02728; EC 3.4.25.1]
PSMA5 (118727429): proteasome subunit alpha type-5 isoform X1 [K02729; EC 3.4.25.1]
PSMA6 (118726752): proteasome subunit alpha type-6 isoform X1 [K02730; EC 3.4.25.1]
PSMA8 (118707924): proteasome subunit alpha-type 8 isoform X1 [K02731; EC 3.4.25.1]
PSMA7 (118708639): proteasome subunit alpha type-7 isoform X1 [K02731; EC 3.4.25.1]
PSMB1 (118712089): proteasome subunit beta type-1 [K02732; EC 3.4.25.1]
PSMB2 (118724077): proteasome subunit beta type-2 isoform X1 [K02734; EC 3.4.25.1]
PSMB3 (118702183): proteasome subunit beta type-3 [K02735; EC 3.4.25.1]
PSMB4 (118727288): proteasome subunit beta type-4 [K02736; EC 3.4.25.1]
PSMB5 (118725292): proteasome subunit beta type-5 [K02737; EC 3.4.25.1]
118717298: LOW QUALITY PROTEIN: proteasome subunit beta type-6-like [K02738; EC 3.4.25.1]
PSMB6 (118727012): proteasome subunit beta type-6 [K02738; EC 3.4.25.1]
PSMB7 (118704363): proteasome subunit beta type-7 isoform X1 [K02739; EC 3.4.25.1]
PSMD2 (118722595): 26S proteasome non-ATPase regulatory subunit 2 isoform X1 [K03028]
PSMD4 (118727284): 26S proteasome non-ATPase regulatory subunit 4 isoform X1 [K03029]
PSMD14 (118709078): 26S proteasome non-ATPase regulatory subunit 14 [K03030]
PSMD8 (118702405): 26S proteasome non-ATPase regulatory subunit 8 [K03031]
PSMD1 (118709389): 26S proteasome non-ATPase regulatory subunit 1 isoform X1 [K03032]
PSMD3 (118702162): 26S proteasome non-ATPase regulatory subunit 3 [K03033]
PSMD12 (118726511): 26S proteasome non-ATPase regulatory subunit 12 [K03035]
PSMD11 (118728059): 26S proteasome non-ATPase regulatory subunit 11 isoform X1 [K03036]
PSMD6 (118715048): 26S proteasome non-ATPase regulatory subunit 6 [K03037]
PSMD7 (118720905): 26S proteasome non-ATPase regulatory subunit 7 isoform X1 [K03038]
PSMD13 (118713656): 26S proteasome non-ATPase regulatory subunit 13 [K03039]
PSMC2 (118714388): 26S proteasome regulatory subunit 7 [K03061]
PSMC1 (118714173): 26S proteasome regulatory subunit 4 [K03062]
PSMC4 (118702221): 26S proteasome regulatory subunit 6B [K03063]
PSMC6 (118718118): 26S proteasome regulatory subunit 10B isoform X1 [K03064]
118729512: LOW QUALITY PROTEIN: 26S proteasome regulatory subunit 10B-like [K03064]
PSMC3 (118713066): 26S proteasome regulatory subunit 6A [K03065]
PSMC5 (118726623): 26S proteasome regulatory subunit 8 isoform X1 [K03066]
GSK3B (118724168): glycogen synthase kinase-3 beta isoform X1 [K03083; EC 2.7.11.26]
CSNK2A1 (118708003): LOW QUALITY PROTEIN: casein kinase II subunit alpha [K03097; EC 2.7.11.1]
CSNK2A2 (118720503): casein kinase II subunit alpha' isoform X1 [K03097; EC 2.7.11.1]
CSNK2B (118705336): casein kinase II subunit beta [K03115]
TNF (118716986): tumor necrosis factor [K03156]
EIF2S1 (118716512): eukaryotic translation initiation factor 2 subunit 1 [K03237]
118705413: heat shock 70 kDa protein 1-like isoform X1 [K03283]
HSPA1B (118705544): LOW QUALITY PROTEIN: heat shock 70 kDa protein 1B [K03283]
118705742: heat shock 70 kDa protein 1-like [K03283]
HSPA8 (118712340): heat shock cognate 71 kDa protein [K03283]
118727946: LOW QUALITY PROTEIN: heat shock cognate 71 kDa protein-like [K03283]
118731907: LOW QUALITY PROTEIN: heat shock cognate 71 kDa protein-like [K03283]
NDUFS1 (118709083): NADH-ubiquinone oxidoreductase 75 kDa subunit, mitochondrial [K03934; EC 7.1.1.2]
NDUFS2 (118716885): NADH dehydrogenase [ubiquinone] iron-sulfur protein 2, mitochondrial [K03935; EC 7.1.1.2]
NDUFS3 (118712434): NADH dehydrogenase [ubiquinone] iron-sulfur protein 3, mitochondrial [K03936; EC 7.1.1.2]
NDUFS4 (118703486): NADH dehydrogenase (ubiquinone) Fe-S protein 4 [K03937]
118714081: NADH dehydrogenase (ubiquinone) Fe-S protein 5 [K03938]
NDUFS5 (118723961): NADH dehydrogenase (ubiquinone) Fe-S protein 5 [K03938]
NDUFS6 (118703221): NADH dehydrogenase (ubiquinone) Fe-S protein 6 [K03939]
NDUFS7 (118711788): NADH dehydrogenase [ubiquinone] iron-sulfur protein 7, mitochondrial [K03940; EC 7.1.1.2]
NDUFS8 (118706857): NADH dehydrogenase [ubiquinone] iron-sulfur protein 8, mitochondrial [K03941; EC 7.1.1.2]
NDUFV1 (118706949): NADH dehydrogenase [ubiquinone] flavoprotein 1, mitochondrial [K03942; EC 7.1.1.2]
NDUFV2 (118707768): NADH dehydrogenase [ubiquinone] flavoprotein 2, mitochondrial [K03943; EC 7.1.1.2]
NDUFV3 (118723898): NADH dehydrogenase (ubiquinone) flavoprotein 3 [K03944]
NDUFA1 (118722188): NADH dehydrogenase (ubiquinone) 1 alpha subcomplex subunit 1 [K03945]
118729080: NADH dehydrogenase (ubiquinone) 1 alpha subcomplex subunit 1 [K03945]
NDUFA2 (118711540): NADH dehydrogenase (ubiquinone) 1 alpha subcomplex subunit 2 [K03946]
NDUFA3 (118721881): NADH dehydrogenase (ubiquinone) 1 alpha subcomplex subunit 3 [K03947]
118705883: NADH dehydrogenase (ubiquinone) 1 alpha subcomplex subunit 4 [K03948]
COXFA4 (118714248): NADH dehydrogenase (ubiquinone) 1 alpha subcomplex subunit 4 [K03948]
COXFA4L2 (118728916): NADH dehydrogenase (ubiquinone) 1 alpha subcomplex subunit 4 [K03948]
NDUFA5 (118712232): NADH dehydrogenase (ubiquinone) 1 alpha subcomplex subunit 5 [K03949]
NDUFA6 (118712080): NADH dehydrogenase (ubiquinone) 1 alpha subcomplex subunit 6 [K03950]
NDUFA7 (118725921): NADH dehydrogenase (ubiquinone) 1 alpha subcomplex subunit 7 [K03951]
NDUFA8 (118716126): NADH dehydrogenase (ubiquinone) 1 alpha subcomplex subunit 8 [K03952]
NDUFA9 (118728826): NADH dehydrogenase (ubiquinone) 1 alpha subcomplex subunit 9 [K03953]
NDUFA10 (118709207): NADH dehydrogenase (ubiquinone) 1 alpha subcomplex subunit 10 [K03954]
NDUFAB1 (118731596): NADH dehydrogenase (ubiquinone) 1 alpha/beta subcomplex 1, acyl-carrier protein [K03955]
NDUFA11 (118731422): NADH dehydrogenase (ubiquinone) 1 alpha subcomplex subunit 11 [K03956]
NDUFB1 (118704211): NADH dehydrogenase (ubiquinone) 1 beta subcomplex subunit 1 [K03957]
118706341: NADH dehydrogenase (ubiquinone) 1 beta subcomplex subunit 1 [K03957]
NDUFB2 (118713927): NADH dehydrogenase (ubiquinone) 1 beta subcomplex subunit 2 [K03958]
NDUFB3 (118709138): NADH dehydrogenase (ubiquinone) 1 beta subcomplex subunit 3 [K03959]
118726295: NADH dehydrogenase (ubiquinone) 1 beta subcomplex subunit 3 [K03959]
118711291: NADH dehydrogenase (ubiquinone) 1 beta subcomplex subunit 4 [K03960]
NDUFB4 (118724701): NADH dehydrogenase (ubiquinone) 1 beta subcomplex subunit 4 [K03960]
NDUFB5 (118722917): NADH dehydrogenase (ubiquinone) 1 beta subcomplex subunit 5 [K03961]
NDUFB6 (118716424): NADH dehydrogenase (ubiquinone) 1 beta subcomplex subunit 6 [K03962]
NDUFB7 (118706497): NADH dehydrogenase (ubiquinone) 1 beta subcomplex subunit 7 [K03963]
NDUFB8 (118719413): NADH dehydrogenase (ubiquinone) 1 beta subcomplex subunit 8 [K03964]
NDUFB9 (118718409): NADH dehydrogenase (ubiquinone) 1 beta subcomplex subunit 9 [K03965]
NDUFB10 (118703022): NADH dehydrogenase (ubiquinone) 1 beta subcomplex subunit 10 [K03966]
NDUFC1 (118711616): NADH dehydrogenase (ubiquinone) 1 subunit C1 [K03967]
NDUFC2 (118712788): NADH dehydrogenase (ubiquinone) 1 subunit C2 [K03968]
118721875: NADH dehydrogenase (ubiquinone) 1 subunit C2 [K03968]
C1QA (118722483): complement C1q subcomponent subunit A [K03986]
C1QB (118722482): complement C1q subcomponent subunit B [K03987]
C1QC (118722480): complement C1q subcomponent subunit C [K03988]
C5 (118716110): complement C5 isoform X1 [K03994]
C6 (118703415): complement component 6 [K03995]
C7 (118703261): complement component 7 [K03996]
C8A (118723457): complement component 8 subunit alpha [K03997]
C8B (118723456): complement component 8 subunit beta [K03998]
C8G (118707057): complement component 8 subunit gamma [K03999]
C9 (118703403): complement component 9 [K04000]
PRKACB (118722881): cAMP-dependent protein kinase catalytic subunit beta isoform X1 [K04345; EC 2.7.11.11]
PRKACA (118731187): cAMP-dependent protein kinase catalytic subunit alpha isoform X1 [K04345; EC 2.7.11.11]
PPP3CA (118703492): serine/threonine-protein phosphatase 2B catalytic subunit alpha isoform isoform X1 [K04348; EC 3.1.3.16]
PPP3CB (118718862): serine/threonine-protein phosphatase 2B catalytic subunit beta isoform isoform X1 [K04348; EC 3.1.3.16]
PPP3CC (118726178): serine/threonine-protein phosphatase 2B catalytic subunit gamma isoform isoform X1 [K04348; EC 3.1.3.16]
MAPK3 (118704886): mitogen-activated protein kinase 3 [K04371; EC 2.7.11.24]
MAPK1 (118725266): mitogen-activated protein kinase 1 isoform X1 [K04371; EC 2.7.11.24]
ATF4 (118728295): cyclic AMP-dependent transcription factor ATF-4 [K04374]
IL1A (118717645): interleukin-1 alpha [K04383]
RAC1 (118710908): ras-related C3 botulinum toxin substrate 1 isoform X1 [K04392]
CASP9 (118724633): caspase-9 [K04399; EC 3.4.22.62]
MAPK9 (118725940): mitogen-activated protein kinase 9 isoform X1 [K04440; EC 2.7.11.24]
MAPK10 (118728660): mitogen-activated protein kinase 10 isoform X1 [K04440; EC 2.7.11.24]
MAPK8 (118732117): mitogen-activated protein kinase 8 isoform X1 [K04440; EC 2.7.11.24]
MAPK13 (118705126): mitogen-activated protein kinase 13 [K04441; EC 2.7.11.24]
MAPK14 (118705127): mitogen-activated protein kinase 14 isoform X1 [K04441; EC 2.7.11.24]
MAPK12 (118714740): mitogen-activated protein kinase 12 [K04441; EC 2.7.11.24]
MAPK11 (118714741): mitogen-activated protein kinase 11 isoform X1 [K04441; EC 2.7.11.24]
ATF2 (118709956): cyclic AMP-dependent transcription factor ATF-2 isoform X1 [K04450]
DDIT3 (118730280): DNA damage-inducible transcript 3 protein [K04452]
IL1B (118717646): interleukin-1 beta isoform X1 [K04519]
SOD1 (118714133): superoxide dismutase [Cu-Zn] [K04565; EC 1.15.1.1]
118712750: caspase-12-like isoform X1 [K04741; EC 3.4.22.-]
CACNA1B (118707085): voltage-dependent calcium channel N type alpha-1B [K04849]
CACNA1C (118730029): voltage-dependent L-type calcium channel subunit alpha-1C [K04850]
CACNA1D (118715119): voltage-dependent L-type calcium channel subunit alpha-1D isoform X1 [K04851]
CACNA1F (118731815): voltage-dependent L-type calcium channel subunit alpha-1F [K04853]
CACNA1S (118721896): voltage-dependent L-type calcium channel subunit alpha-1S [K04857]
ITPR1 (118715601): inositol 1,4,5-trisphosphate receptor type 1 isoform X1 [K04958]
ITPR2 (118730836): inositol 1,4,5-trisphosphate receptor type 2 isoform X1 [K04959]
ITPR3 (118705642): inositol 1,4,5-trisphosphate receptor type 3 isoform X1 [K04960]
RYR1 (118702392): ryanodine receptor 1 [K04961]
RYR2 (118727615): ryanodine receptor 2 [K04962]
RYR3 (118724085): ryanodine receptor 3 [K04963]
GRIN1 (118707009): glutamate receptor ionotropic, NMDA 1 [K05208]
GRIN2A (118703437): glutamate receptor ionotropic, NMDA 2A [K05209]
GRIN2B (118729903): glutamate receptor ionotropic, NMDA 2B [K05210]
GRIN2C (118704601): glutamate receptor ionotropic, NMDA 2C [K05211]
GRIN2D (118715972): glutamate receptor ionotropic, NMDA 2D [K05212]
GRIN3A (118716238): glutamate receptor ionotropic, NMDA 3A [K05213]
GRIN3B (118711746): glutamate receptor ionotropic, NMDA 3B [K05214]
IL6 (118714203): interleukin-6 [K05405]
PRNP (118707523): prion protein [K05634]
LAMC1 (118721093): laminin, gamma 1 [K05635]
FYN (118705144): tyrosine-protein kinase Fyn isoform X1 [K05703; EC 2.7.10.2]
VDAC1 (118710789): voltage-dependent anion-selective channel protein 1 [K05862]
SLC25A31 (118711361): ADP/ATP translocase 4 [K05863]
118714365: ADP/ATP translocase 3-like [K05863]
118714494: ADP/ATP translocase 2-like [K05863]
SLC25A5 (118722102): ADP/ATP translocase 2 [K05863]
SLC25A4 (118730509): ADP/ATP translocase 1 [K05863]
CREB1 (118708958): cyclic AMP-responsive element-binding protein 1 isoform X1 [K05870]
PRKCD (118715126): protein kinase C delta type isoform X1 [K06068; EC 2.7.11.13]
PPP3R2 (118716246): calcineurin subunit B type 2 [K06268]
PPP3R1 (118717456): calcineurin subunit B type 1 isoform X1 [K06268]
CAV1 (118711643): caveolin 1 [K06278]
NCAM1 (118713463): neural cell adhesion molecule [K06491]
NCAM2 (118723908): neural cell adhesion molecule [K06491]
ADRM1 (118708638): proteasomal ubiquitin receptor ADRM1 isoform X1 [K06691]
PSMD9 (118725306): 26S proteasome regulatory subunit N4 [K06693]
118702746: tubulin alpha-1C chain-like [K07374]
118709593: tubulin alpha-1D chain-like [K07374]
118714290: tubulin alpha-1C chain-like [K07374]
118725584: LOW QUALITY PROTEIN: tubulin alpha-3 chain-like [K07374]
118725585: tubulin alpha-3 chain-like [K07374]
TUBA1B (118728759): tubulin alpha-1B chain [K07374]
TUBA1A (118728760): tubulin alpha-1A chain [K07374]
118728863: tubulin alpha-1C chain [K07374]
TUBA8 (118729376): tubulin alpha-4 chain isoform X1 [K07374]
TUBAL3 (118731844): tubulin alpha chain-like 3 [K07374]
TUBB4B (118707037): LOW QUALITY PROTEIN: tubulin beta-4B chain [K07375]
TUBB6 (118707326): tubulin beta-6 chain isoform X1 [K07375]
TUBB1 (118708731): tubulin beta-1 chain [K07375]
TUBB3 (118710118): tubulin beta-3 chain [K07375]
TUBB (118714072): tubulin beta chain [K07375]
118723429: tubulin beta-2B chain [K07375]
118724463: tubulin beta-2B chain isoform X1 [K07375]
TUBB4A (118731426): tubulin beta-4A chain isoform X1 [K07375]
RAC2 (118730331): ras-related C3 botulinum toxin substrate 2 [K07860]
118720692: cytochrome b-245 light chain [K08009]
NCF2 (118721554): neutrophil cytosol factor 2 isoform X1 [K08010]
NCF1 (118702833): neutrophil cytosol factor 1 isoform X1 [K08011]
NCF4 (118730522): neutrophil cytosol factor 4 isoform X1 [K08012]
118717745: cytochrome c-like [K08738]
118727795: cytochrome c [K08738]
EIF2AK3 (118722681): eukaryotic translation initiation factor 2-alpha kinase 3 isoform X1 [K08860; EC 2.7.11.1]
CREB5 (118727782): cyclic AMP-responsive element-binding protein 5 isoform X1 [K09047]
CREB3L1 (118712920): cyclic AMP-responsive element-binding protein 3-like protein 1 isoform X1 [K09048]
CREB3L2 (118713461): cyclic AMP-responsive element-binding protein 3-like protein 2 isoform X1 [K09048]
CREB3 (118716330): cyclic AMP-responsive element-binding protein 3 [K09048]
CREB3L4 (118721119): cyclic AMP-responsive element-binding protein 3-like protein 4 isoform X1 [K09048]
CREB3L3 (118731352): cyclic AMP-responsive element-binding protein 3-like protein 3 isoform X1 [K09048]
ATF6B (118705726): LOW QUALITY PROTEIN: cyclic AMP-dependent transcription factor ATF-6 beta [K09049]
EGR1 (118711149): early growth response protein 1 [K09203]
HSPA5 (118704378): endoplasmic reticulum chaperone BiP [K09490; EC 5.6.1.10]
118704379: LOW QUALITY PROTEIN: endoplasmic reticulum chaperone BiP-like [K09490; EC 5.6.1.10]
STIP1 (118707214): stress-induced-phosphoprotein 1 [K09553]
PPIF (118719092): peptidyl-prolyl cis-trans isomerase F, mitochondrial isoform X1 [K09565; EC 5.2.1.8]
KIF5C (118709288): kinesin heavy chain [K10396; EC 5.6.1.3]
KIF5B (118727799): kinesin-1 heavy chain [K10396; EC 5.6.1.3]
KIF5A (118730259): kinesin heavy chain [K10396; EC 5.6.1.3]
KLC4 (118705242): kinesin light chain 4 [K10407]
KLC3 (118706825): kinesin light chain 3 isoform X1 [K10407]
KLC2 (118706876): kinesin light chain 2 isoform X1 [K10407]
KLC1 (118715874): kinesin light chain 1 isoform X1 [K10407]
SEM1 (118714268): 26S proteasome complex subunit SEM1 [K10881]
NDUFB11 (118731792): NADH dehydrogenase (ubiquinone) 1 beta subcomplex subunit 11 [K11351]
118726913: NADH dehydrogenase (ubiquinone) 1 alpha subcomplex subunit 12 [K11352]
NDUFA12 (118730661): NADH dehydrogenase (ubiquinone) 1 alpha subcomplex subunit 12 [K11352]
NDUFA13 (118726099): NADH dehydrogenase (ubiquinone) 1 alpha subcomplex subunit 13 [K11353]
CCL5 (118726321): C-C motif chemokine 5 [K12499]
CAV2 (118711656): caveolin 2 [K12958]
CAV3 (118715173): caveolin 3 [K12959]
VDAC2 (118719112): voltage-dependent anion-selective channel protein 2 isoform X1 [K15040]
VDAC3 (118729422): voltage-dependent anion-selective channel protein 3 isoform X1 [K15041]
MCU (118718872): calcium uniporter protein, mitochondrial isoform X1 [K20858]
CYBB (118702370): cytochrome b-245 heavy chain [K21421; EC 1.-.-.-]
